GMP biosynthesis in Luteimonas deserti

Class: Purine metabolism. Proteins placed by automatic annotation (unreviewed entries).

Sub-pathway: GMP from XMP (L-Gln route)
Step 1 of 1: GMP synthase (glutamine-hydrolyzing) (EC 6.3.5.2). Genes: guaA (H0E82_16070, A0A7Z0QSU0)
  XMP + L-glutamine + ATP + H2O = GMP + L-glutamate + AMP + diphosphate + 2 H(+) [RHEA:11680]
